Organism: Croceibacterium soli. Proteins placed by automatic annotation (unreviewed entries).

Sub-pathway: D-glyceraldehyde 3-phosphate and glycerone phosphate from D-glucose
Step 2 of 4: glucose-6-phosphate isomerase (EC 5.3.1.9). Genes: pgi (GRI75_06670, A0A6I4UUY8)
  alpha-D-glucose 6-phosphate = beta-D-fructose 6-phosphate [RHEA:11816]

Sub-pathway: D-glyceraldehyde 3-phosphate from glycerone phosphate
Step 1 of 1: triose-phosphate isomerase (EC 5.3.1.1). Genes: tpiA (GRI75_11915, A0A6I4UZU4)
  D-glyceraldehyde 3-phosphate = dihydroxyacetone phosphate [RHEA:18585]

Sub-pathway: pyruvate from D-glyceraldehyde 3-phosphate
Step 2 of 5: phosphoglycerate kinase (EC 2.7.2.3). Genes: pgk (GRI75_04215, A0A6I4UPG6)
  (2R)-3-phosphoglycerate + ATP = (2R)-3-phospho-glyceroyl phosphate + ADP [RHEA:14801]
Step 3 of 5: phosphoglycerate mutase (2,3-diphosphoglycerate-dependent) (EC 5.4.2.11); phosphoglycerate mutase (2,3-diphosphoglycerate-independent) (EC 5.4.2.12). Genes: gpmA (GRI75_00480, A0A6I4URF8)
  (2R)-2-phosphoglycerate = (2R)-3-phosphoglycerate [RHEA:15901]
Step 4 of 5: phosphopyruvate hydratase (EC 4.2.1.11). Genes: eno (GRI75_03800, A0A6I4UP73)
  (2R)-2-phosphoglycerate = phosphoenolpyruvate + H2O [RHEA:10164]
Step 5 of 5: pyruvate kinase (EC 2.7.1.40). Genes: pyk (GRI75_11395, A0A6I4UZH7)
  pyruvate + ATP = phosphoenolpyruvate + ADP + H(+) [RHEA:18157]

Not placed at a step:
Other members. Genes: GRI75_04210 (A0A6I4UT28)

Pathway: glycolysis (carbohydrate degradation) in Croceibacterium soli.
